# Valine, leucine and isoleucine biosynthesis - Flavobacterium alkalisoli
KEGG pathway fak00290
Organism: Flavobacterium alkalisoli (Prokaryotes > Bacteria > Bacteroidota > Flavobacterium)
Genes are placed on KEGG's reference pathway by orthology. The organism may not use every step.
Class: Metabolism > Amino acid metabolism

## Reactions
3-Methyl-2-oxobutanoic acid => L-Valine. L-Valine + 2-Oxoglutarate <=> 3-Methyl-2-oxobutanoic acid + L-Glutamate (R01214, EC 2.6.1.42). Catalysed by branched-chain amino acid aminotransferase: FUA48_08350, FUA48_16430.
(S)-3-Methyl-2-oxopentanoic acid => L-Isoleucine. L-Isoleucine + 2-Oxoglutarate <=> (S)-3-Methyl-2-oxopentanoic acid + L-Glutamate (R02199, EC 2.6.1.42). Catalysed by branched-chain amino acid aminotransferase: FUA48_08350, FUA48_16430.
3-Methyl-2-oxobutanoic acid => L-Valine. L-Valine + H2O + NAD+ <=> 3-Methyl-2-oxobutanoic acid + Ammonia + NADH + H+ (R01434, EC 1.4.1.9). Catalysed by leucine dehydrogenase: FUA48_15455.
(S)-3-Methyl-2-oxopentanoic acid => L-Isoleucine. L-Isoleucine + NAD+ + H2O <=> (S)-3-Methyl-2-oxopentanoic acid + Ammonia + NADH + H+ (R02196, EC 1.4.1.9). Catalysed by leucine dehydrogenase: FUA48_15455.
L-Leucine <=> 4-Methyl-2-oxopentanoate. L-Leucine + H2O + NAD+ <=> 4-Methyl-2-oxopentanoate + Ammonia + NADH + H+ (R01088, EC 1.4.1.9). Catalysed by leucine dehydrogenase: FUA48_15455.
L-Leucine <=> 4-Methyl-2-oxopentanoate. L-Leucine + 2-Oxoglutarate <=> 4-Methyl-2-oxopentanoate + L-Glutamate (R01090, EC 2.6.1.42). Catalysed by branched-chain amino acid aminotransferase: FUA48_08350, FUA48_16430.

## Compounds on the reference map, across all species
Pyruvate; Acetyl-CoA; 2-Oxobutanoate; L-Leucine; 3-Methyl-2-oxobutanoic acid; L-Valine; L-Threonine; 4-Methyl-2-oxopentanoate; L-Isoleucine; (S)-3-Methyl-2-oxopentanoic acid; 2-Methylmaleate; alpha-Isopropylmalate; (R)-2-Methylmalate; 2-Isopropylmaleate; 3-Hydroxy-3-methyl-2-oxobutanoic acid; (2S)-2-Isopropyl-3-oxosuccinate; (R)-2,3-Dihydroxy-3-methylbutanoate; (2R,3S)-3-Isopropylmalate; (S)-2-Aceto-2-hydroxybutanoate; (R)-2,3-Dihydroxy-3-methylpentanoate; (S)-2-Acetolactate; D-erythro-3-Methylmalate; (R)-3-Hydroxy-3-methyl-2-oxopentanoate

## Related pathways
Glycine, serine and threonine metabolism; Valine, leucine and isoleucine degradation; Pyruvate metabolism
